# Arginine biosynthesis - Acidaminococcus intestini
KEGG pathway ain00220
Organism: Acidaminococcus intestini (Prokaryotes > Bacteria > other Bacillota > Acidaminococcus)
The steps and any description are KEGG's general ones. This genome's genes are matched to them by orthology.
Class: Metabolism > Amino acid metabolism

## Arginine biosynthesis, ornithine => arginine (module M00844, complete in this genome)
Step 1: Carbamoyl phosphate + L-Ornithine => L-Citrulline. Carbamoyl phosphate + L-Ornithine <=> Orthophosphate + L-Citrulline (R01398, EC 2.1.3.3). Catalysed by ornithine carbamoyltransferase: argF (Acin_2076).
Step 2: L-Citrulline + L-Aspartate => N-(L-Arginino)succinate. ATP + L-Citrulline + L-Aspartate <=> AMP + Diphosphate + N-(L-Arginino)succinate (R01954, EC 6.3.4.5). Catalysed by argininosuccinate synthase: argG (Acin_2075).
Step 3: N-(L-Arginino)succinate => L-Arginine + Fumarate. N-(L-Arginino)succinate <=> Fumarate + L-Arginine (R01086, EC 4.3.2.1). Catalysed by argininosuccinate lyase: argH (Acin_2074).

## Arginine biosynthesis, glutamate => acetylcitrulline => arginine (module M00845, partly present)
Step 1: L-Glutamate => N-Acetyl-L-glutamate. Reaction R00259. No gene is listed for this step.
Step 2: N-Acetyl-L-glutamate => N-Acetyl-L-glutamate 5-phosphate. ATP + N-Acetyl-L-glutamate <=> ADP + N-Acetyl-L-glutamate 5-phosphate (R02649, EC 2.7.2.8). Catalysed by acetylglutamate kinase: argB (Acin_2078).
Step 3: N-Acetyl-L-glutamate 5-phosphate => N-Acetyl-L-glutamate 5-semialdehyde. N-Acetyl-L-glutamate 5-semialdehyde + Orthophosphate + NADP+ <=> N-Acetyl-L-glutamate 5-phosphate + NADPH + H+ (R03443, EC 1.2.1.38). Catalysed by N-acetyl-gamma-glutamyl-phosphate reductase: argC (Acin_1408).
Step 4: N-Acetyl-L-glutamate 5-semialdehyde => N-Acetylornithine. N-Acetylornithine + 2-Oxoglutarate <=> N-Acetyl-L-glutamate 5-semialdehyde + L-Glutamate (R02283, EC 2.6.1.11). Catalysed by acetylornithine/N-succinyldiaminopimelate aminotransferase: argD (Acin_2077).
Step 5: N-Acetylornithine + Carbamoyl phosphate => N-Acetyl-L-citrulline. Reaction R07245. No gene is listed for this step.
Step 6: N-Acetyl-L-citrulline => L-Citrulline. Reaction R09107. No gene is listed for this step.
Step 7: L-Citrulline + L-Aspartate => N-(L-Arginino)succinate. Reaction R01954 (argG), as in step 2 of module M00844.
Step 8: N-(L-Arginino)succinate => L-Arginine + Fumarate. Reaction R01086 (argH), as in step 3 of module M00844.

## Ornithine-ammonia cycle (module M00978, partly present)
Step 1: Ammonia => L-Glutamine. ATP + L-Glutamate + Ammonia <=> ADP + Orthophosphate + L-Glutamine (R00253, EC 6.3.1.2). Catalysed by glutamine synthetase: glnA (Acin_0470).
Step 2: L-Glutamine => Carbamoyl phosphate. 2 ATP + L-Glutamine + HCO3- + H2O <=> 2 ADP + Orthophosphate + L-Glutamate + Carbamoyl phosphate (R00575, EC 6.3.5.5). Catalysed by carbamoyl-phosphate synthase large subunit: carB (Acin_1024); carbamoyl-phosphate synthase small subunit: carA (Acin_1023).
Step 3: Carbamoyl phosphate => L-Citrulline. Reaction R01398 (argF), as in step 1 of module M00844.
Step 4: L-Citrulline => N-(L-Arginino)succinate. Reaction R01954 (argG), as in step 2 of module M00844.
Step 5: N-(L-Arginino)succinate => L-Arginine. Reaction R01086 (argH), as in step 3 of module M00844.
Step 6: L-Arginine => CO2 + Ammonia. Reaction R13308. No gene is listed for this step.

## Further reactions
  L-Glutamate <=> Ammonia. L-Glutamate + NAD+ + H2O <=> 2-Oxoglutarate + Ammonia + NADH + H+ (R00243, EC 1.4.1.2). Catalysed by glutamate dehydrogenase: Acin_0586.
  L-Glutamine => Ammonia. L-Glutamine + H2O <=> L-Glutamate + Ammonia (R00256, EC 3.5.1.2, 6.3.5.5). Catalysed by glutaminase: glsA (Acin_2391); carbamoyl-phosphate synthase large subunit: carB; carbamoyl-phosphate synthase small subunit: carA.
  2-Oxoglutarate => L-Glutamate. L-Aspartate + 2-Oxoglutarate <=> Oxaloacetate + L-Glutamate (R00355, EC 2.6.1.1). Catalysed by aspartate aminotransferase: Acin_0414; aspartate aminotransferase: yhdR (Acin_1200).

## Modules complete in this genome
  Arginine biosynthesis, ornithine => arginine (M00844)
